Lipoprotein biosynthesis (signal peptide cleavage) in Ruegeria conchae

Class: Protein modification. Proteins placed by automatic annotation (unreviewed entries).

Other members. Genes: lspA (CLV75_3749, A0A497Z9B6)
